One subsystem of Nitrospiraceae bacterium isolate NOB01 (Dengtongchu/Genome-metabolic-model), a genome-scale metabolic model of Nitrospiraceae bacterium: 19 reactions and 13 genes.
The model file names no subsystems; reactions are grouped by the subsystem or pathway that their identifiers have in BiGG, VMH, KEGG or MetaCyc, so a group may be only a fragment of its pathway.

1. 3-hydroxyisobutyryl-CoA hydrolase, EC 3.1.2.4
   (S)-3-Hydroxyisobutyryl-CoA + H2O => 3-Hydroxy-2-methylpropanoate + CoA + H+  (cytosol)

2. 2-aceto-2-hydroxybutanoate synthase, EC 2.2.1.6
   2-Oxobutanoate + H+ + Pyruvate => (S)-2-Aceto-2-hydroxybutanoate + CO2  (cytosol)
   Genes: MEX5213107_1 or MEX5214120_1 or MEX5215183_1 or (MEX5213106_1 and MEX5213107_1) or (MEX5213107_1 and MEX5214120_1) or (MEX5214120_1 and MEX5215183_1)

3. Ketol-acid reductoisomerase (2-Acetolactate), EC 1.1.1.86
   (S)-2-Aceto-2-hydroxybutanoate + H+ + NADPH <=> (R)-2,3-Dihydroxy-3-methylpentanoate + NADP+  (cytosol)
   Genes: MEX5213105_1

4. Dihydroxy-acid dehydratase (2,3-dihydroxy-3-methylpentanoate), EC 4.2.1.9
   (R)-2,3-Dihydroxy-3-methylpentanoate => (S)-3-Methyl-2-oxopentanoate + H2O  (cytosol)
   Genes: MEX5215230_1

5. Isoleucine transaminase, EC 2.6.1.42
   2-Oxoglutarate + L-Isoleucine <=> (S)-3-Methyl-2-oxopentanoate + L-Glutamate  (cytosol)
   Genes: MEX5213015_1 or MEX5213301_1 or MEX5213748_1

6. Leucine transaminase, EC 2.6.1.42, 2.6.1.6, 2.6.1.67
   2-Oxoglutarate + L-Leucine <=> 4-Methyl-2-oxopentanoate + L-Glutamate  (cytosol)
   Genes: MEX5213015_1 or MEX5213301_1 or MEX5213748_1

7. Leucine transaminase (irreversible), EC 2.6.1.42, 2.6.1.6, 2.6.1.67
   4-Methyl-2-oxopentanoate + L-Glutamate => 2-Oxoglutarate + L-Leucine  (cytosol)
   Genes: MEX5213748_1

8. Valine transaminase, EC 2.6.1.42, 2.6.1.6
   2-Oxoglutarate + L-Valine <=> 3-Methyl-2-oxobutanoate + L-Glutamate  (cytosol)
   Genes: MEX5213301_1 or MEX5213748_1

9. 2-isopropylmalate synthase, EC 2.3.3.13
   3-Methyl-2-oxobutanoate + Acetyl-CoA + H2O => 3-Carboxy-3-hydroxy-4-methylpentanoate + CoA + H+  (cytosol)
   Genes: MEX5213102_1

10. 2-isopropylmalate hydratase, EC 4.2.1.33
   2-Isopropylmaleate + H2O <=> 3-Carboxy-3-hydroxy-4-methylpentanoate  (cytosol)
   Genes: MEX5215577_1 or (MEX5215577_1 and MEX5215578_1)

11. Acetolactate synthase, EC 2.2.1.6
   H+ + 2 Pyruvate => (S)-2-Acetolactate + CO2  (cytosol)
   Genes: MEX5213107_1 or MEX5214120_1 or MEX5215183_1 or (MEX5213106_1 and MEX5213107_1) or (MEX5213107_1 and MEX5214120_1) or (MEX5214120_1 and MEX5215183_1)

12. Ketol-acid reductoisomerase (2,3-dihydroxy-3-methylbutanoate), EC 1.1.1.383, 1.1.1.86
   (R)-2,3-Dihydroxy-3-methylbutanoate + NADP+ <=> (S)-2-Acetolactate + H+ + NADPH  (cytosol)
   Genes: MEX5213105_1

13. Acyl CoA dehydrogenase  isobutyryl CoA, EC 1.3.99.2
   2 Isobutyryl-CoA + O2 => 2 2-Methylprop-2-enoyl-CoA + 2 H2O  (cytosol)

14. Dihydroxy-acid dehydratase (2,3-dihydroxy-3-methylbutanoate), EC 4.2.1.9
   (R)-2,3-Dihydroxy-3-methylbutanoate => 3-Methyl-2-oxobutanoate + H2O  (cytosol)
   Genes: MEX5215230_1

15. 3-isopropylmalate dehydrogenase, EC 1.1.1.85
   3-Carboxy-2-hydroxy-4-methylpentanoate + NAD+ => 3-Carboxy-4-methyl-2-oxopentanoate + H+ + NADH  (cytosol)
   Genes: MEX5213100_1

16. 2-Oxo-4-methyl-3-carboxypentanoate decarboxylation, EC 1.1.1.85
   3-Carboxy-4-methyl-2-oxopentanoate + H+ => 4-Methyl-2-oxopentanoate + CO2  (cytosol)
   Genes: MEX5213100_1 (can also be spontaneous)

17. 3-isopropylmalate dehydratase, EC 4.2.1.33
   3-Carboxy-2-hydroxy-4-methylpentanoate <=> 2-Isopropylmaleate + H2O  (cytosol)
   Genes: MEX5215577_1 or (MEX5215577_1 and MEX5215578_1)

18. Methylmalonate semialdehyde dehydrogenase, EC 1.2.1.27
   2-Methyl-3-oxopropanoate + CoA + NAD+ => CO2 + NADH + Propanoyl-CoA  (cytosol)

19. Isoleucine biosynthesi step i
   2-Oxobutanoate + Hydroxy ethyl Thiamin diphosphate => (S)-2-Aceto-2-hydroxybutanoate + Thiamine diphosphate  (cytosol)
   Genes: MEX5213107_1

Subsystem: Valine, leucine, and isoleucine metabolism